Organism: Streptomyces kasugaensis. Proteins placed by automatic annotation (unreviewed entries).

Sub-pathway: XMP from IMP
Step 1 of 1: IMP dehydrogenase (EC 1.1.1.205). Genes: guaB (EYS09_11590, A0A4Q9HWE1)
  IMP + NAD(+) + H2O = XMP + NADH + H(+) [RHEA:11708]

Pathway: XMP biosynthesis via de novo pathway (purine metabolism) in Streptomyces kasugaensis.
